Ethanolamine degradation in Collimonas arenae

Class: Amine and polyamine degradation. Proteins placed by automatic annotation (unreviewed entries).

Member: ethanolamine ammonia-lyase (EC 4.3.1.7). Genes: eutB (LT85_3070, A0A0A1FBW6), eutC (LT85_3071, A0A0A1FEY6), eutC (CAter282_2340, A0A127QJ27), eutB (CAter282_2341, A0A127QJ46)
  ethanolamine = acetaldehyde + NH4(+) [RHEA:15313]
